Organism: Methanococcoides burtonii DSM 6242, genome GCF_000013725.1 (Euryarchaeota); 34 of 67 orthologous groups of one pathway present.

- DusA, tRNA-dihydrouridine synthase (COG0042; EC 1.3.1.91): MBUR_RS01080 (WP_048063123.1, 379 aa), MBUR_RS11135 (WP_011500162.1, 318 aa)
- MiaB, tRNA A37 methylthiotransferase MiaB (COG0621; EC 2.8.4.3): MBUR_RS06970 (WP_011499416.1, 430 aa)
- TsaC, tRNA A37 threonylcarbamoyladenosine synthetase subunit TsaC/SUA5/YrdC (COG0009; EC 2.7.7.87): MBUR_RS00720 (WP_011498320.1, 350 aa)
- TsaD, tRNA A37 threonylcarbamoyltransferase TsaD (COG0533; EC 2.3.1.234): MBUR_RS06150 (WP_011499265.1, 335 aa)
- Bud32, tRNA A37 threonylcarbamoyltransferase component Bud32 (COG3642): MBUR_RS06145 (WP_011499264.1, 190 aa)
- Pcc1, tRNA A37 threonylcarbamoyladenosine modification (KEOPS) complex,  Pcc1 subunit (COG2892): MBUR_RS01040 (WP_011498376.1, 84 aa)
- Trm11, tRNA G10 N-methylase Trm11 (COG1041; EC 2.1.1.214): MBUR_RS08365 (WP_011499671.1, 344 aa)
- MnmE, tRNA U34 5-carboxymethylaminomethyl modifying GTPase MnmE/TrmE (COG0486): MBUR_RS09790 (WP_011499918.1, 207 aa)
- QueC, 7-cyano-7-deazaguanine synthase (queuosine biosynthesis) (COG0603; EC 6.3.4.20): MBUR_RS06540 (WP_011499339.1, 233 aa)
- QueD, 6-pyruvoyl-tetrahydropterin synthase (COG0720; EC 4.1.2.50): MBUR_RS06525 (WP_011499336.1, 116 aa)
- QueE, 7-carboxy-7-deazaguanine synthase NrdG/QueE (COG0602; EC:4.3.99.3): MBUR_RS06530 (WP_011499337.1, 238 aa)
- QueG, Epoxyqueuosine reductase QueG (queuosine biosynthesis) (COG1600; EC 1.17.99.6): MBUR_RS02960 (WP_011498716.1, 259 aa), MBUR_RS05450 (WP_011499140.1, 231 aa)
- CCA1, tRNA nucleotidyltransferase (CCA-adding enzyme) (COG1746; EC 2.7.7.72): MBUR_RS05815 (WP_011499202.1, 446 aa)
- Cgi121, tRNA threonylcarbamoyladenosine modification (KEOPS) complex,  Cgi121 subunit (COG1617): MBUR_RS06980 (WP_048063578.1, 169 aa)
- Gcd14, tRNA A58 N-methylase Trm61 (COG2519; EC 2.1.1.220): MBUR_RS10975 (WP_011500134.1, 250 aa)
- Pus10, tRNA U54 and U55 pseudouridine synthase Pus10 (COG1258; EC 5.4.99.25): MBUR_RS04655 (WP_048063246.1, 430 aa)
- SEN2, tRNA splicing endonuclease subunit SEN34 (COG1676; EC 4.6.1.16): MBUR_RS05355 (WP_011499124.1, 351 aa)
- TadA, tRNA(Arg) A34 adenosine deaminase TadA (COG0590; EC 3.5.4.33): MBUR_RS01095 (WP_011498387.1, 159 aa), MBUR_RS06190 (WP_011499273.1, 143 aa)
- Tgt, Queuine/archaeosine tRNA-ribosyltransferase (COG0343; EC 2.4.2.29): MBUR_RS04820 (WP_011499033.1, 483 aa)
- Thg1, tRNA(His) 5'-end guanylyltransferase (COG4021; EC 2.7.7.79): MBUR_RS07545 (WP_011499515.1, 243 aa)
- TiaS, tRNA(Ile2) C34 agmatinyltransferase TiaS (COG1571; EC 6.3.4.22): MBUR_RS02720 (WP_011498676.1, 302 aa), MBUR_RS09365 (WP_011499839.1, 431 aa)
- TilS, tRNA(Ile)-lysidine synthase TilS/MesJ or tRNA-C32 2-thiocytidine synthase TtcA (COG0037; EC 6.3.4.19;EC 2.8.1.-): MBUR_RS05110 (WP_011499080.1, 302 aa)
- Trm5, tRNA-G37 N-methylase Trm5 (COG2520; EC 2.1.1.228): MBUR_RS03325 (WP_011498785.1, 337 aa), MBUR_RS04950 (WP_011499052.1, 331 aa)
- Trm7, tRNA-C32/G34 (ribose-2'-O)-methylase Trm7 (COG0293; EC 2.1.1.205): MBUR_RS06120 (WP_011499259.1, 267 aa)
- TrmA, tRNA/tmRNA/rRNA uracil-C5-methylase, TrmA/RlmC/RlmD family (COG2265; EC 2.1.1.35;EC 2.1.1.189;EC 2.1.1.190): MBUR_RS12700 (WP_232221914.1, 347 aa)
- TrmJ, tRNA-C32,U32 (ribose-2'-O)-methylase TrmJ or a related methyltransferase (COG0565; EC 2.1.1.200): MBUR_RS12640 (WP_011500419.1, 231 aa)
- Dcm, tRNA-C38 C5-methylase DNMT2/TRDMT1 (COG0270; EC 2.1.1.204): MBUR_RS07935 (WP_011499589.1, 569 aa)
- TrmY, tRNA pseudouridine-54 N-methylase (COG1901; EC 2.1.1.257): MBUR_RS04660 (WP_011499007.1, 202 aa)
- Trm1, tRNA-G26 N,N-dimethylase Trm1 (COG1867; EC 2.1.1.216): MBUR_RS03345 (WP_048063495.1, 386 aa)
- TruA, tRNA-U38,U39,U40 pseudouridine synthase TruA (COG0101; EC 5.4.99.12): MBUR_RS08375 (WP_011499673.1, 275 aa)
- TruB, tRNA-U55 pseudouridine synthase TruB (COG0130; EC 5.4.99.25): MBUR_RS00145 (WP_011498216.1, 331 aa)
- TruD, tRNA(Glu) U13 pseudouridine synthase TruD (COG0585; EC 5.4.99.27): MBUR_RS06580 (WP_011499345.1, 439 aa)
- Tyw1, Wyosine [tRNA(Phe)-imidazoG37] synthetase (COG0731; EC 4.1.3.44): MBUR_RS05905 (WP_011499221.1, 326 aa), MBUR_RS08950 (WP_011499770.1, 316 aa)
- , Predicted subunit of tRNA(5-methylaminomethyl-2-thiouridylate) methyltransferase (COG2117): MBUR_RS00590 (WP_011498298.1, 197 aa)
Not found in this genome: MiaA (COG0324), MiaE (COG4445), TsaB (COG1214), TsaE (COG0802), TcdA (COG1179), TrmB (COG0220), TrmD (COG0336), MnmA (COG0482), MnmC (COG4121), MnmG (COG0445), PcnB (COG0617), QueA (COG0809), QueFC (COG0780), SelU (COG2603), SpoU (COG0566), Tan1 (COG1818), RluF (COG1187), TmcA (COG1444), TmcAL (COG1323), Trl1 (COG5324), Trm4 (COG0144), TrmFO (COG1206), CmoB (COG0500), CmoM (COG2227), TapT (COG1187), TrmK (COG2384), TrmL (COG0219), TrmN6 (COG4123), TrmO (COG1720), TrmR (COG4122), Trm10 (COG2419), Trm14 (COG0116), Tyw3 (COG1590)

Pathway or system: tRNA modification.
